Organism: Paenibacillus crassostreae. Proteins placed by automatic annotation (unreviewed entries).

Sub-pathway: L-homoserine from L-aspartate
Step 1 of 3: aspartate kinase (EC 2.7.2.4). Genes: PNBC_09860 (A0A167DHD4), PNBC_04615 (A0A167FLL4)
  L-aspartate + ATP = 4-phospho-L-aspartate + ADP [RHEA:23776]
Step 2 of 3: aspartate-semialdehyde dehydrogenase (EC 1.2.1.11). Genes: asd (PNBC_04620, A0A167FLN7)
  L-aspartate 4-semialdehyde + phosphate + NADP(+) = 4-phospho-L-aspartate + NADPH + H(+) [RHEA:24284]
Step 3 of 3: homoserine dehydrogenase (EC 1.1.1.3). Genes: PNBC_08920 (A0A162KXD6)
  L-homoserine + NADP(+) = L-aspartate 4-semialdehyde + NADPH + H(+) [RHEA:15761]

Sub-pathway: L-methionine from L-homocysteine (MetE route)
Step 1 of 1: 5-methyltetrahydropteroyltriglutamate--homocysteine S-methyltransferase (EC 2.1.1.14). Genes: metE (PNBC_21340, A0A162KN12)
  5-methyltetrahydropteroyltri-L-glutamate + L-homocysteine = tetrahydropteroyltri-L-glutamate + L-methionine [RHEA:21196]

Sub-pathway: L-methionine from L-homocysteine (MetH route)
Step 1 of 1: methionine synthase (EC 2.1.1.13). Genes: PNBC_11830 (A0A167DY85)
  (6S)-5-methyl-5,6,7,8-tetrahydrofolate + L-homocysteine = (6S)-5,6,7,8-tetrahydrofolate + L-methionine [RHEA:11172]

Sub-pathway: O-acetyl-L-homoserine from L-homoserine
Step 1 of 1: homoserine O-acetyltransferase (EC 2.3.1.31). Genes: metAA (PNBC_00525, A0A167GTC0)
  L-homoserine + acetyl-CoA = O-acetyl-L-homoserine + CoA [RHEA:13701]

Pathway: L-methionine biosynthesis via de novo pathway (amino-acid biosynthesis) in Paenibacillus crassostreae.
